Cell wall organisation > hemicellulose > xylan > biosynthesis > glucuronosyltransferase activities > glucuronosyltransferase (GUX)
Spirodela polyrhiza, MapMan bin assignment (MapMan store resource 545)

Identifier: 21.2.2.1.2.1
Parent bin: Cell wall organisation > hemicellulose > xylan > biosynthesis > glucuronosyltransferase activities

Genes assigned to this bin (2):
- spipo15g0019300
- spipo4g0090700
